Glycerol degradation via glycerol kinase pathway in Subtercola vilae

Class: Polyol metabolism. Proteins placed by automatic annotation (unreviewed entries).

Sub-pathway: sn-glycerol 3-phosphate from glycerol
Step 1 of 1: glycerol kinase (EC 2.7.1.30). Genes: glpK (D4765_16080, A0A4T2BM52)
  glycerol + ATP = sn-glycerol 3-phosphate + ADP + H(+) [RHEA:21644]
